# Vesicle trafficking > post-Golgi trafficking > coat protein recruiting > ARF-GTPase activation > class IV ARF-GAP protein

Organism: Allium sativum
Source: MapMan bin assignment (PLAZA 5.0)

Genes assigned to this bin (2):
- Asa8G03509
- Asa8G00445

Identifier: 22.3.2.3.4
Parent bin: Vesicle trafficking > post-Golgi trafficking > coat protein recruiting > ARF-GTPase activation
